# Protein processing in endoplasmic reticulum - Spirosoma linguale
KEGG pathway sli04141
Organism: Spirosoma linguale (Prokaryotes > Bacteria > Bacteroidota > Spirosoma)
Projected from a reference pathway through KEGG orthologs, so not all of it need apply to this organism.
Class: Genetic Information Processing > Folding, sorting and degradation

[Genes]
  Slin_1459: ATP-binding region ATPase domain protein [K04079]
  Slin_0370: heat shock protein Hsp20 [K13993]
  Slin_2027: heat shock protein Hsp20 [K13993]
  Slin_5017: hypothetical protein [K13993]
  Slin_5151: heat shock protein Hsp20 [K13993]
